CDP-diacylglycerol biosynthesis in Micrococcus cohnii

Class: Phospholipid metabolism. Proteins placed by automatic annotation (unreviewed entries).

Sub-pathway: CDP-diacylglycerol from sn-glycerol 3-phosphate
Step 3 of 3: phosphatidate cytidylyltransferase (EC 2.7.7.41). Genes: HDA30_000322 (A0A7W7GMG9)
  a 1,2-diacyl-sn-glycero-3-phosphate + CTP + H(+) = a CDP-1,2-diacyl-sn-glycerol + diphosphate [RHEA:16229]
